MapMan bin: Protein biosynthesis > organelle machinery > mitochondrial ribosome
Species: Carica papaya
Database: MapMan bin assignment (PLAZA 5.0)
Identifier: 17.7.1
Parent bin: Protein biosynthesis > organelle machinery
Child terms with annotated genes: Protein biosynthesis > organelle machinery > mitochondrial ribosome > large ribosomal subunit proteome (29); Protein biosynthesis > organelle machinery > mitochondrial ribosome > small ribosomal subunit proteome (14); Protein biosynthesis > organelle machinery > mitochondrial ribosome > mitochondrial ribosome-associated proteins (3)

Protein biosynthesis > organelle machinery > mitochondrial ribosome > large ribosomal subunit proteome (29):
- Cpa.g.sc903.1
- Cpa.g.sc42.118
- Cpa.g.sc6.221
- Cpa.g.sc6.11
- Cpa.g.sc82.2
- Cpa.g.sc327.8
- Cpa.g.sc33.37
- Cpa.g.sc130.7
- Cpa.g.sc318.3
- Cpa.g.sc12.255
- Cpa.g.sc110.33
- Cpa.g.sc16.89
- Cpa.g.sc974.3
- Cpa.g.sc62.153
- Cpa.g.sc69.87
- Cpa.g.sc4.119
- Cpa.g.sc170.28
- Cpa.g.sc59.127
- Cpa.g.sc6.182
- Cpa.g.sc152.55
- Cpa.g.sc52.60
- Cpa.g.sc46.7
- Cpa.g.sc146.23
- Cpa.g.sc42.91
- Cpa.g.sc27.26
- Cpa.g.sc48.84
- Cpa.g.sc286.9
- Cpa.g.sc1.279
- Cpa.g.sc17.105

Protein biosynthesis > organelle machinery > mitochondrial ribosome > small ribosomal subunit proteome (14):
- Cpa.g.sc1.394
- Cpa.g.sc36.2
- Cpa.g.sc263.25
- Cpa.g.sc73.32
- Cpa.g.sc128.7
- Cpa.g.sc34.168
- Cpa.g.sc10.123
- Cpa.g.sc36.3
- Cpa.g.sc48.17
- Cpa.g.sc20.36
- Cpa.g.sc1017.1
- Cpa.g.sc112.8
- Cpa.g.sc263.27
- Cpa.g.sc91.70

Protein biosynthesis > organelle machinery > mitochondrial ribosome > mitochondrial ribosome-associated proteins (3):
- Cpa.g.sc67.22
- Cpa.g.c32367
- Cpa.g.sc198.30
